MapMan bin: Chromatin organisation > chromatin structure > DNA wrapping > histone (H4)
Species: Spirodela polyrhiza
Database: MapMan bin assignment (MapMan store resource 545)
Identifier: 12.1.1.4
Parent bin: Chromatin organisation > chromatin structure > DNA wrapping

Genes assigned to this bin (10):
- spipo22g0034700
- spipo23g0028600
- spipo0g0091700
- spipo28g0019000
- spipo12g0054700
- spipo12g0054500
- spipo10g0010500
- spipo16g0014500
- spipo5g0005800
- spipo1g0052200
